Organism: Peribacillus cavernae. Proteins placed by automatic annotation (unreviewed entries).

Sub-pathway: L-kynurenine from L-tryptophan
Step 1 of 2: tryptophan 2,3-dioxygenase (EC 1.13.11.11). Genes: kynA (ELQ35_14155, A0A3S0VHE3)
  L-tryptophan + O2 = N-formyl-L-kynurenine [RHEA:24536]
Step 2 of 2: arylformamidase (EC 3.5.1.9). Genes: kynB (ELQ35_14160, A0A433HI13)
  N-formyl-L-kynurenine + H2O = L-kynurenine + formate + H(+) [RHEA:13009]

Pathway: L-tryptophan degradation via kynurenine pathway (amino-acid degradation) in Peribacillus cavernae.
